Pathway: Glyoxylate and dicarboxylate metabolism - Aliarcobacter lanthieri
KEGG pathway alan00630
Organism: Aliarcobacter lanthieri (Prokaryotes > Bacteria > Campylobacterota > Aliarcobacter)
The steps and any description are KEGG's general ones. This genome's genes are matched to them by orthology.
Class: Metabolism > Carbohydrate metabolism

Glyoxylate cycle (module M00012, partly present):
(1) Acetyl-CoA + Oxaloacetate <=> Citrate. Citrate + CoA <=> Acetyl-CoA + H2O + Oxaloacetate (R00351, EC 2.3.3.1). Catalysed by citrate synthase: gltA (ALANTH_0363).
(2) Citrate <=> cis-Aconitate. Citrate <=> cis-Aconitate + H2O (R01325, EC 4.2.1.3). Catalysed by aconitate hydratase 2 / 2-methylisocitrate dehydratase: acnB (ALANTH_0908).
(3) cis-Aconitate <=> Isocitrate. Isocitrate <=> cis-Aconitate + H2O (R01900, EC 4.2.1.3). Catalysed by aconitate hydratase 2 / 2-methylisocitrate dehydratase: acnB.
(4) Isocitrate => Glyoxylate. Reaction R00479. No gene is listed for this step.
(5) Acetyl-CoA + Glyoxylate => (S)-Malate. Reaction R00472 or R00473 then R10612. No gene is listed for this step.
(6) (S)-Malate <=> Oxaloacetate. (S)-Malate + NAD+ <=> Oxaloacetate + NADH + H+ (R00342, EC 1.1.1.37). Catalysed by malate dehydrogenase: mdh (ALANTH_0980).

Further reactions:
* (R)-3-Hydroxybutanoyl-CoA => Crotonoyl-CoA. (R)-3-Hydroxybutanoyl-CoA <=> Crotonoyl-CoA + H2O (R03027, EC 4.2.1.55). Catalysed by 3-hydroxybutyryl-CoA dehydratase: ALANTH_0837.
* 2-Methylfumaryl-CoA => L-erythro-3-Methylmalyl-CoA. L-erythro-3-Methylmalyl-CoA <=> 2-Methylfumaryl-CoA + H2O (R05076, EC 4.2.1.148). Catalysed by 2-methylfumaryl-CoA hydratase: ALANTH_1851.
* 2-Phosphoglycolate => Glycolate. 2-Phosphoglycolate + H2O <=> Glycolate + Orthophosphate (R01334, EC 3.1.3.18). Catalysed by phosphoglycolate phosphatase: ALANTH_0164, ALANTH_1207, gph (ALANTH_2192).
* Glycolate + Oxygen <=> Glyoxylate + Hydrogen peroxide (R00475, EC 1.1.3.15). Catalysed by glycolate dehydrogenase FAD-linked subunit: ALANTH_1786; glycolate dehydrogenase iron-sulfur subunit: ALANTH_1345.
* Hydrogen peroxide => Oxygen. 2 Hydrogen peroxide <=> Oxygen + 2 H2O (R00009, EC 1.11.1.6). Catalysed by catalase: katA (ALANTH_1613).
* Glycine => L-Serine. 5,10-Methylenetetrahydrofolate + Glycine + H2O <=> Tetrahydrofolate + L-Serine (R00945, EC 2.1.2.1). Catalysed by glycine hydroxymethyltransferase: glyA (ALANTH_1473).
* Glycine => Ammonia. Glycine + Tetrahydrofolate + NAD+ <=> 5,10-Methylenetetrahydrofolate + Ammonia + CO2 + NADH + H+ (R01221, EC 1.4.1.27). Catalysed by dihydrolipoyl dehydrogenase: lpdA (ALANTH_1533).
* Formate <=> CO2. Formate + NAD+ <=> H+ + CO2 + NADH (R00519, EC 1.17.1.9). Catalysed by formate dehydrogenase major subunit: fdhN (ALANTH_1566), fdhNc (ALANTH_1581); formate dehydrogenase iron-sulfur subunit: fdhGIII1 (ALANTH_1565), fdhGIII2 (ALANTH_1580).
* Glycolate => Glyoxylate. Glycolate + Acceptor <=> Glyoxylate + Reduced acceptor (R00476, EC 1.1.99.14). Catalysed by glycolate dehydrogenase FAD-linked subunit: ALANTH_1786; glycolate dehydrogenase iron-sulfur subunit: ALANTH_1345.
* L-Glutamate => L-Glutamine. ATP + L-Glutamate + Ammonia <=> ADP + Orthophosphate + L-Glutamine (R00253, EC 6.3.1.2). Catalysed by glutamine synthetase: glnA (ALANTH_1830).
* Acetate => Acetyl-CoA. ATP + Acetate + CoA <=> AMP + Diphosphate + Acetyl-CoA (R00235, EC 6.2.1.1). Catalysed by acetyl-CoA synthetase: ALANTH_1850.
* N-Formylderivatives => Formate. 10-Formyltetrahydrofolate + H2O <=> Formate + Tetrahydrofolate (R00944, EC 3.5.1.10). Catalysed by formyltetrahydrofolate deformylase: purU (ALANTH_1192).
